Lysine degradation - Austwickia sp. Fred_18-Q3-R57-64_BATAC.85v2
KEGG pathway aus00310
Organism: Austwickia sp. Fred_18-Q3-R57-64_BATAC.85v2 (Prokaryotes > Bacteria > Actinomycetota > Austwickia)
Projected from a reference pathway through KEGG orthologs, so not all of it need apply to this organism.
Class: Metabolism > Amino acid metabolism

[Reactions]
* 5-Oxopentanoate <=> Glutarate. 5-Oxopentanoate + NAD+ + H2O <=> Glutarate + NADH + H+ (R02401, EC 1.2.1.20). Catalysed by succinate-semialdehyde dehydrogenase / glutarate-semialdehyde dehydrogenase: IPK37_02695, IPK37_06390.
* (S)-2-Hydroxyglutarate => 2-Oxoglutarate. (S)-2-Hydroxyglutarate + Quinone <=> 2-Oxoglutarate + Hydroquinone (R12217, EC 1.1.5.13). Catalysed by (S)-2-hydroxyglutarate dehydrogenase: lhgO (IPK37_01510).
* Crotonoyl-CoA => (S)-3-Hydroxybutanoyl-CoA. (S)-3-Hydroxybutanoyl-CoA <=> Crotonoyl-CoA + H2O (R03026, EC 4.2.1.17). Catalysed by enoyl-CoA hydratase: IPK37_01475, IPK37_14180.
* Acetoacetyl-CoA => Acetyl-CoA. 2 Acetyl-CoA <=> CoA + Acetoacetyl-CoA (R00238, EC 2.3.1.9). Catalysed by acetyl-CoA C-acetyltransferase: IPK37_01615, IPK37_05150, IPK37_08455, IPK37_09670.
* Enzyme N6-(dihydrolipoyl)lysine => Enzyme N6-(lipoyl)lysine. Enzyme N6-(dihydrolipoyl)lysine + NAD+ <=> Enzyme N6-(lipoyl)lysine + NADH + H+ (R07618, EC 1.8.1.4). Catalysed by dihydrolipoyl dehydrogenase: lpdA (IPK37_14050), lpdA (IPK37_18385).
* Acetoacetate + Butanoyl-CoA => Acetoacetyl-CoA. Butanoyl-CoA + Acetoacetate <=> Butanoic acid + Acetoacetyl-CoA (R01365, EC 2.8.3.9). Catalysed by acetate CoA/acetoacetate CoA-transferase alpha subunit: IPK37_01135; acetate CoA/acetoacetate CoA-transferase beta subunit: IPK37_01140.
